# PEQU_08344 targets (part 3 of 3)

Organism: Phalaenopsis equestris
Source: PlantRegMap

Genes with the motif in their promoter, continued:
PEQU_23347, PEQU_23353, PEQU_23355, PEQU_23367, PEQU_23369, PEQU_23371, PEQU_23373, PEQU_23385, PEQU_23391, PEQU_23404, PEQU_23407, PEQU_23410, PEQU_23412, PEQU_23413, PEQU_23415, PEQU_23427, PEQU_23441, PEQU_23474, PEQU_23478, PEQU_23480, PEQU_23484, PEQU_23493, PEQU_23495, PEQU_23496, PEQU_23497,
PEQU_23525, PEQU_23543, PEQU_23550, PEQU_23613, PEQU_23614, PEQU_23616, PEQU_23621, PEQU_23626, PEQU_23642, PEQU_23644, PEQU_23649, PEQU_23650, PEQU_23652, PEQU_23654, PEQU_23657, PEQU_23664, PEQU_23665, PEQU_23671, PEQU_23682, PEQU_23696, PEQU_23698, PEQU_23711, PEQU_23730, PEQU_23732, PEQU_23740,
PEQU_23746, PEQU_23750, PEQU_23761, PEQU_23784, PEQU_23789, PEQU_23811, PEQU_23815, PEQU_23816, PEQU_23821, PEQU_23823, PEQU_23824, PEQU_23866, PEQU_23867, PEQU_23879, PEQU_23890, PEQU_23903, PEQU_23937, PEQU_23943, PEQU_23944, PEQU_23945, PEQU_23947, PEQU_23952, PEQU_23966, PEQU_24033, PEQU_24035,
PEQU_24037, PEQU_24044, PEQU_24046, PEQU_24057, PEQU_24069, PEQU_24076, PEQU_24096, PEQU_24104, PEQU_24108, PEQU_24120, PEQU_24131, PEQU_24147, PEQU_24148, PEQU_24151, PEQU_24152, PEQU_24163, PEQU_24187, PEQU_24189, PEQU_24191, PEQU_24194, PEQU_24196, PEQU_24199, PEQU_24231, PEQU_24240, PEQU_24247,
PEQU_24263, PEQU_24264, PEQU_24267, PEQU_24306, PEQU_24310, PEQU_24321, PEQU_24338, PEQU_24342, PEQU_24345, PEQU_24354, PEQU_24359, PEQU_24362, PEQU_24396, PEQU_24400, PEQU_24413, PEQU_24464, PEQU_24469, PEQU_24489, PEQU_24490, PEQU_24498, PEQU_24508, PEQU_24546, PEQU_24548, PEQU_24587, PEQU_24594,
PEQU_24605, PEQU_24631, PEQU_24643, PEQU_24646, PEQU_24647, PEQU_24671, PEQU_24673, PEQU_24675, PEQU_24694, PEQU_24701, PEQU_24702, PEQU_24728, PEQU_24740, PEQU_24742, PEQU_24746, PEQU_24784, PEQU_24785, PEQU_24786, PEQU_24790, PEQU_24791, PEQU_24796, PEQU_24802, PEQU_24807, PEQU_24815, PEQU_24829,
PEQU_24830, PEQU_24839, PEQU_24842, PEQU_24845, PEQU_24847, PEQU_24872, PEQU_24875, PEQU_24876, PEQU_24887, PEQU_24937, PEQU_24940, PEQU_24944, PEQU_24949, PEQU_24951, PEQU_24984, PEQU_24994, PEQU_25010, PEQU_25025, PEQU_25029, PEQU_25049, PEQU_25051, PEQU_25052, PEQU_25062, PEQU_25089, PEQU_25092,
PEQU_25093, PEQU_25095, PEQU_25097, PEQU_25102, PEQU_25104, PEQU_25114, PEQU_25119, PEQU_25120, PEQU_25157, PEQU_25165, PEQU_25173, PEQU_25178, PEQU_25180, PEQU_25201, PEQU_25207, PEQU_25221, PEQU_25232, PEQU_25271, PEQU_25275, PEQU_25280, PEQU_25301, PEQU_25315, PEQU_25320, PEQU_25323, PEQU_25325,
PEQU_25338, PEQU_25341, PEQU_25346, PEQU_25447, PEQU_25454, PEQU_25455, PEQU_25461, PEQU_25469, PEQU_25483, PEQU_25489, PEQU_25501, PEQU_25510, PEQU_25529, PEQU_25531, PEQU_25549, PEQU_25552, PEQU_25554, PEQU_25555, PEQU_25561, PEQU_25569, PEQU_25571, PEQU_25574, PEQU_25582, PEQU_25615, PEQU_25623,
PEQU_25630, PEQU_25661, PEQU_25662, PEQU_25663, PEQU_25664, PEQU_25667, PEQU_25678, PEQU_25685, PEQU_25688, PEQU_25695, PEQU_25706, PEQU_25749, PEQU_25752, PEQU_25755, PEQU_25759, PEQU_25769, PEQU_25782, PEQU_25790, PEQU_25792, PEQU_25810, PEQU_25814, PEQU_25820, PEQU_25825, PEQU_25846, PEQU_25847,
PEQU_25854, PEQU_25856, PEQU_25858, PEQU_25864, PEQU_25866, PEQU_25869, PEQU_25873, PEQU_25878, PEQU_25880, PEQU_25883, PEQU_25894, PEQU_25897, PEQU_25905, PEQU_25911, PEQU_25914, PEQU_25915, PEQU_25918, PEQU_25924, PEQU_25928, PEQU_25929, PEQU_25937, PEQU_25939, PEQU_25945, PEQU_25947, PEQU_25992,
PEQU_25993, PEQU_26000, PEQU_26052, PEQU_26065, PEQU_26068, PEQU_26069, PEQU_26114, PEQU_26134, PEQU_26139, PEQU_26140, PEQU_26143, PEQU_26150, PEQU_26153, PEQU_26171, PEQU_26173, PEQU_26180, PEQU_26184, PEQU_26186, PEQU_26194, PEQU_26220, PEQU_26222, PEQU_26223, PEQU_26225, PEQU_26228, PEQU_26233,
PEQU_26235, PEQU_26238, PEQU_26253, PEQU_26257, PEQU_26261, PEQU_26262, PEQU_26286, PEQU_26291, PEQU_26295, PEQU_26304, PEQU_26310, PEQU_26340, PEQU_26354, PEQU_26386, PEQU_26412, PEQU_26413, PEQU_26423, PEQU_26424, PEQU_26432, PEQU_26436, PEQU_26444, PEQU_26465, PEQU_26466, PEQU_26470, PEQU_26481,
PEQU_26484, PEQU_26586, PEQU_26588, PEQU_26617, PEQU_26630, PEQU_26631, PEQU_26632, PEQU_26639, PEQU_26651, PEQU_26652, PEQU_26658, PEQU_26686, PEQU_26720, PEQU_26721, PEQU_26729, PEQU_26739, PEQU_26744, PEQU_26772, PEQU_26812, PEQU_26813, PEQU_26827, PEQU_26834, PEQU_26847, PEQU_26854, PEQU_26866,
PEQU_26881, PEQU_26890, PEQU_26899, PEQU_26902, PEQU_26906, PEQU_26907, PEQU_26928, PEQU_26940, PEQU_26966, PEQU_26976, PEQU_26984, PEQU_26999, PEQU_27014, PEQU_27020, PEQU_27093, PEQU_27099, PEQU_27101, PEQU_27102, PEQU_27105, PEQU_27110, PEQU_27125, PEQU_27136, PEQU_27146, PEQU_27157, PEQU_27171,
PEQU_27175, PEQU_27177, PEQU_27183, PEQU_27190, PEQU_27191, PEQU_27198, PEQU_27237, PEQU_27239, PEQU_27245, PEQU_27266, PEQU_27280, PEQU_27287, PEQU_27289, PEQU_27315, PEQU_27320, PEQU_27322, PEQU_27341, PEQU_27342, PEQU_27343, PEQU_27345, PEQU_27346, PEQU_27347, PEQU_27349, PEQU_27372, PEQU_27377,
PEQU_27391, PEQU_27393, PEQU_27398, PEQU_27402, PEQU_27466, PEQU_27468, PEQU_27509, PEQU_27520, PEQU_27534, PEQU_27535, PEQU_27536, PEQU_27539, PEQU_27542, PEQU_27547, PEQU_27613, PEQU_27629, PEQU_27639, PEQU_27688, PEQU_27717, PEQU_27718, PEQU_27719, PEQU_27720, PEQU_27723, PEQU_27730, PEQU_27745,
PEQU_27747, PEQU_27752, PEQU_27761, PEQU_27765, PEQU_27766, PEQU_27767, PEQU_27769, PEQU_27776, PEQU_27899, PEQU_27900, PEQU_27901, PEQU_27904, PEQU_27912, PEQU_27919, PEQU_27924, PEQU_27925, PEQU_27940, PEQU_27944, PEQU_27966, PEQU_27973, PEQU_27974, PEQU_27975, PEQU_27976, PEQU_27977, PEQU_27980,
PEQU_27984, PEQU_28027, PEQU_28033, PEQU_28037, PEQU_28053, PEQU_28057, PEQU_28067, PEQU_28070, PEQU_28072, PEQU_28087, PEQU_28089, PEQU_28099, PEQU_28105, PEQU_28106, PEQU_28109, PEQU_28131, PEQU_28166, PEQU_28195, PEQU_28205, PEQU_28207, PEQU_28213, PEQU_28214, PEQU_28218, PEQU_28224, PEQU_28235,
PEQU_28252, PEQU_28285, PEQU_28291, PEQU_28293, PEQU_28311, PEQU_28315, PEQU_28323, PEQU_28341, PEQU_28345, PEQU_28350, PEQU_28363, PEQU_28365, PEQU_28369, PEQU_28372, PEQU_28406, PEQU_28407, PEQU_28408, PEQU_28414, PEQU_28424, PEQU_28439, PEQU_28485, PEQU_28486, PEQU_28500, PEQU_28503, PEQU_28536,
PEQU_28585, PEQU_28654, PEQU_28657, PEQU_28658, PEQU_28665, PEQU_28668, PEQU_28671, PEQU_28675, PEQU_28678, PEQU_28698, PEQU_28701, PEQU_28702, PEQU_28703, PEQU_28704, PEQU_28707, PEQU_28723, PEQU_28733, PEQU_28749, PEQU_28754, PEQU_28756, PEQU_28760, PEQU_28792, PEQU_28794, PEQU_28798, PEQU_28817,
PEQU_28827, PEQU_28834, PEQU_28835, PEQU_28842, PEQU_28868, PEQU_28880, PEQU_28885, PEQU_28896, PEQU_28897, PEQU_28931, PEQU_28935, PEQU_28938, PEQU_28940, PEQU_28944, PEQU_28945, PEQU_28976, PEQU_29013, PEQU_29014, PEQU_29025, PEQU_29029, PEQU_29048, PEQU_29051, PEQU_29076, PEQU_29087, PEQU_29090,
PEQU_29093, PEQU_29143, PEQU_29148, PEQU_29167, PEQU_29177, PEQU_29178, PEQU_29180, PEQU_29202, PEQU_29209, PEQU_29214, PEQU_29215, PEQU_29256, PEQU_29257, PEQU_29258, PEQU_29279, PEQU_29281, PEQU_29312, PEQU_29347, PEQU_29368, PEQU_29398, PEQU_29424, PEQU_29436, PEQU_29469, PEQU_29471, PEQU_29484,
PEQU_29529, PEQU_29530, PEQU_29531, PEQU_29540, PEQU_29541, PEQU_29542, PEQU_29621, PEQU_29628, PEQU_29629, PEQU_29632, PEQU_29633, PEQU_29638, PEQU_29640, PEQU_29653, PEQU_29672, PEQU_29686, PEQU_29701, PEQU_29703, PEQU_29711, PEQU_29726, PEQU_29741, PEQU_29742, PEQU_29743, PEQU_29748, PEQU_29753,
PEQU_29755, PEQU_29756, PEQU_29758, PEQU_29761, PEQU_29763, PEQU_29800, PEQU_29801, PEQU_29812, PEQU_29821, PEQU_29886, PEQU_29893, PEQU_29894, PEQU_29931, PEQU_29939, PEQU_29949, PEQU_29953, PEQU_29969, PEQU_29996, PEQU_30005, PEQU_30020, PEQU_30030, PEQU_30038, PEQU_30066, PEQU_30075, PEQU_30085,
PEQU_30089, PEQU_30090, PEQU_30092, PEQU_30094, PEQU_30098, PEQU_30102, PEQU_30137, PEQU_30145, PEQU_30146, PEQU_30197, PEQU_30204, PEQU_30222, PEQU_30240, PEQU_30244, PEQU_30263, PEQU_30269, PEQU_30282, PEQU_30285, PEQU_30286, PEQU_30289, PEQU_30298, PEQU_30304, PEQU_30305, PEQU_30315, PEQU_30317,
PEQU_30340, PEQU_30341, PEQU_30345, PEQU_30357, PEQU_30385, PEQU_30391, PEQU_30392, PEQU_30395, PEQU_30416, PEQU_30418, PEQU_30469, PEQU_30477, PEQU_30494, PEQU_30513, PEQU_30524, PEQU_30535, PEQU_30537, PEQU_30546, PEQU_30561, PEQU_30572, PEQU_30573, PEQU_30582, PEQU_30596, PEQU_30614, PEQU_30615,
PEQU_30651, PEQU_30670, PEQU_30672, PEQU_30680, PEQU_30702, PEQU_30712, PEQU_30721, PEQU_30727, PEQU_30739, PEQU_30742, PEQU_30750, PEQU_30752, PEQU_30756, PEQU_30791, PEQU_30792, PEQU_30801, PEQU_30852, PEQU_30855, PEQU_30856, PEQU_30877, PEQU_30882, PEQU_30883, PEQU_30886, PEQU_30887, PEQU_30892,
PEQU_30893, PEQU_30894, PEQU_30920, PEQU_30958, PEQU_30967, PEQU_30970, PEQU_30972, PEQU_30982, PEQU_31098, PEQU_31104, PEQU_31106, PEQU_31107, PEQU_31132, PEQU_31134, PEQU_31137, PEQU_31138, PEQU_31145, PEQU_31159, PEQU_31162, PEQU_31173, PEQU_31185, PEQU_31193, PEQU_31200, PEQU_31235, PEQU_31242,
PEQU_31256, PEQU_31260, PEQU_31292, PEQU_31357, PEQU_31360, PEQU_31364, PEQU_31370, PEQU_31373, PEQU_31382, PEQU_31385, PEQU_31398, PEQU_31403, PEQU_31411, PEQU_31425, PEQU_31438, PEQU_31455, PEQU_31463, PEQU_31464, PEQU_31466, PEQU_31477, PEQU_31487, PEQU_31489, PEQU_31490, PEQU_31496, PEQU_31497,
PEQU_31509, PEQU_31514, PEQU_31515, PEQU_31535, PEQU_31536, PEQU_31564, PEQU_31582, PEQU_31589, PEQU_31590, PEQU_31628, PEQU_31629, PEQU_31644, PEQU_31653, PEQU_31662, PEQU_31673, PEQU_31688, PEQU_31690, PEQU_31693, PEQU_31707, PEQU_31711, PEQU_31763, PEQU_31765, PEQU_31776, PEQU_31782, PEQU_31791,
PEQU_31804, PEQU_31809, PEQU_31818, PEQU_31823, PEQU_31864, PEQU_31901, PEQU_31934, PEQU_31940, PEQU_31941, PEQU_31948, PEQU_31957, PEQU_31963, PEQU_31967, PEQU_31970, PEQU_31971, PEQU_31972, PEQU_31977, PEQU_31987, PEQU_31988, PEQU_31990, PEQU_32003, PEQU_32032, PEQU_32036, PEQU_32040, PEQU_32064,
PEQU_32065, PEQU_32067, PEQU_32071, PEQU_32077, PEQU_32094, PEQU_32095, PEQU_32100, PEQU_32104, PEQU_32105, PEQU_32106, PEQU_32110, PEQU_32133, PEQU_32160, PEQU_32166, PEQU_32173, PEQU_32175, PEQU_32177, PEQU_32227, PEQU_32252, PEQU_32253, PEQU_32279, PEQU_32320, PEQU_32323, PEQU_32333, PEQU_32334,
PEQU_32350, PEQU_32357, PEQU_32358, PEQU_32397, PEQU_32402, PEQU_32455, PEQU_32457, PEQU_32463, PEQU_32465, PEQU_32502, PEQU_32513, PEQU_32514, PEQU_32518, PEQU_32521, PEQU_32531, PEQU_32547, PEQU_32583, PEQU_32584, PEQU_32586, PEQU_32626, PEQU_32675, PEQU_32685, PEQU_32687, PEQU_32696, PEQU_32700,
PEQU_32704, PEQU_32707, PEQU_32721, PEQU_32730, PEQU_32736, PEQU_32744, PEQU_32747, PEQU_32753, PEQU_32754, PEQU_32778, PEQU_32796, PEQU_32803, PEQU_32805, PEQU_32848, PEQU_32855, PEQU_32857, PEQU_32889, PEQU_32890, PEQU_32897, PEQU_32902, PEQU_32910, PEQU_32930, PEQU_32939, PEQU_32946, PEQU_32955,
PEQU_32999, PEQU_33001, PEQU_33004, PEQU_33007, PEQU_33020, PEQU_33021, PEQU_33048, PEQU_33049, PEQU_33068, PEQU_33069, PEQU_33079, PEQU_33083, PEQU_33122, PEQU_33132, PEQU_33153, PEQU_33162, PEQU_33185, PEQU_33226, PEQU_33234, PEQU_33250, PEQU_33251, PEQU_33262, PEQU_33271, PEQU_33273, PEQU_33293,
PEQU_33294, PEQU_33309, PEQU_33316, PEQU_33361, PEQU_33374, PEQU_33378, PEQU_33379, PEQU_33381, PEQU_33383, PEQU_33387, PEQU_33400, PEQU_33401, PEQU_33409, PEQU_33418, PEQU_33444, PEQU_33447, PEQU_33449, PEQU_33458, PEQU_33478, PEQU_33556, PEQU_33573, PEQU_33584, PEQU_33588, PEQU_33615, PEQU_33626,
PEQU_33668, PEQU_33672, PEQU_33674, PEQU_33679, PEQU_33683, PEQU_33694, PEQU_33700, PEQU_33724, PEQU_33732, PEQU_33788, PEQU_33807, PEQU_33813, PEQU_33815, PEQU_33827, PEQU_33828, PEQU_33853, PEQU_33858, PEQU_33870, PEQU_33887, PEQU_33889, PEQU_33894, PEQU_33907, PEQU_33923, PEQU_33924, PEQU_33953,
PEQU_33982, PEQU_33993, PEQU_34008, PEQU_34010, PEQU_34017, PEQU_34042, PEQU_34056, PEQU_34060, PEQU_34108, PEQU_34109, PEQU_34118, PEQU_34132, PEQU_34133, PEQU_34144, PEQU_34150, PEQU_34153, PEQU_34173, PEQU_34176, PEQU_34177, PEQU_34182, PEQU_34212, PEQU_34213, PEQU_34216, PEQU_34268, PEQU_34273,
PEQU_34276, PEQU_34292, PEQU_34296, PEQU_34307, PEQU_34328, PEQU_34329, PEQU_34342, PEQU_34346, PEQU_34351, PEQU_34366, PEQU_34372, PEQU_34376, PEQU_34377, PEQU_34380, PEQU_34384, PEQU_34411, PEQU_34412, PEQU_34416, PEQU_34418, PEQU_34449, PEQU_34471, PEQU_34472, PEQU_34485, PEQU_34512, PEQU_34576,
PEQU_34583, PEQU_34586, PEQU_34623, PEQU_34625, PEQU_34629, PEQU_34644, PEQU_34648, PEQU_34655, PEQU_34667, PEQU_34668, PEQU_34672, PEQU_34690, PEQU_34718, PEQU_34721, PEQU_34738, PEQU_34770, PEQU_34773, PEQU_34785, PEQU_34804, PEQU_34836, PEQU_34844, PEQU_34847, PEQU_34860, PEQU_34913, PEQU_34914,
PEQU_34928, PEQU_34937, PEQU_34938, PEQU_34939, PEQU_34941, PEQU_34948, PEQU_34969, PEQU_34970, PEQU_35022, PEQU_35029, PEQU_35032, PEQU_35037, PEQU_35042, PEQU_35043, PEQU_35051, PEQU_35061, PEQU_35080, PEQU_35086, PEQU_35087, PEQU_35116, PEQU_35149, PEQU_35150, PEQU_35162, PEQU_35181, PEQU_35184,
PEQU_35198, PEQU_35200, PEQU_35209, PEQU_35246, PEQU_35277, PEQU_35312, PEQU_35322, PEQU_35325, PEQU_35327, PEQU_35339, PEQU_35340, PEQU_35352, PEQU_35356, PEQU_35358, PEQU_35410, PEQU_35412, PEQU_35444, PEQU_35484, PEQU_35491, PEQU_35508, PEQU_35521, PEQU_35543, PEQU_35546, PEQU_35569, PEQU_35597,
PEQU_35605, PEQU_35611, PEQU_35612, PEQU_35613, PEQU_35615, PEQU_35640, PEQU_35659, PEQU_35670, PEQU_35676, PEQU_35699, PEQU_35701, PEQU_35735, PEQU_35772, PEQU_35775, PEQU_35794, PEQU_35797, PEQU_35799, PEQU_35820, PEQU_35834, PEQU_35836, PEQU_35838, PEQU_35840, PEQU_35842, PEQU_35851, PEQU_35903,
PEQU_35913, PEQU_35916, PEQU_35918, PEQU_35922, PEQU_35930, PEQU_35935, PEQU_35959, PEQU_35960, PEQU_35961, PEQU_35963, PEQU_35974, PEQU_35980, PEQU_35982, PEQU_35993, PEQU_35997, PEQU_36020, PEQU_36046, PEQU_36059, PEQU_36070, PEQU_36072, PEQU_36075, PEQU_36115, PEQU_36188, PEQU_36197, PEQU_36203,
PEQU_36223, PEQU_36228, PEQU_36234, PEQU_36236, PEQU_36240, PEQU_36257, PEQU_36258, PEQU_36280, PEQU_36285, PEQU_36287, PEQU_36301, PEQU_36303, PEQU_36309, PEQU_36312, PEQU_36315, PEQU_36324, PEQU_36344, PEQU_36352, PEQU_36353, PEQU_36359, PEQU_36361, PEQU_36372, PEQU_36388, PEQU_36406, PEQU_36429,
PEQU_36433, PEQU_36452, PEQU_36457, PEQU_36464, PEQU_36467, PEQU_36561, PEQU_36567, PEQU_36570, PEQU_36601, PEQU_36623, PEQU_36644, PEQU_36653, PEQU_36656, PEQU_36657, PEQU_36675, PEQU_36678, PEQU_36684, PEQU_36702, PEQU_36723, PEQU_36725, PEQU_36735, PEQU_36737, PEQU_36742, PEQU_36743, PEQU_36755,
PEQU_36758, PEQU_36781, PEQU_36785, PEQU_36786, PEQU_36801, PEQU_36803, PEQU_36804, PEQU_36820, PEQU_36834, PEQU_36840, PEQU_36847, PEQU_36853, PEQU_36873, PEQU_36874, PEQU_36875, PEQU_36878, PEQU_36893, PEQU_36912, PEQU_36931, PEQU_36934, PEQU_36954, PEQU_36969, PEQU_37017, PEQU_37027, PEQU_37059,
PEQU_37070, PEQU_37074, PEQU_37099, PEQU_37102, PEQU_37103, PEQU_37104, PEQU_37107, PEQU_37139, PEQU_37142, PEQU_37145, PEQU_37172, PEQU_37175, PEQU_37178, PEQU_37180, PEQU_37181, PEQU_37228, PEQU_37244, PEQU_37252, PEQU_37257, PEQU_37259, PEQU_37278, PEQU_37290, PEQU_37297, PEQU_37301, PEQU_37346,
PEQU_37353, PEQU_37359, PEQU_37366, PEQU_37408, PEQU_37410, PEQU_37436, PEQU_37437, PEQU_37446, PEQU_37457, PEQU_37471, PEQU_37494, PEQU_37507, PEQU_37520, PEQU_37530, PEQU_37585, PEQU_37598, PEQU_37599, PEQU_37600, PEQU_37609, PEQU_37611, PEQU_37627, PEQU_37631, PEQU_37635, PEQU_37636, PEQU_37644,
PEQU_37655, PEQU_37657, PEQU_37669, PEQU_37682, PEQU_37706, PEQU_37714, PEQU_37715, PEQU_37716, PEQU_37717, PEQU_37720, PEQU_37722, PEQU_37723, PEQU_37748, PEQU_37753, PEQU_37757, PEQU_37758, PEQU_37759, PEQU_37780, PEQU_37781, PEQU_37784, PEQU_37790, PEQU_37805, PEQU_37827, PEQU_37834, PEQU_37844,
PEQU_37865, PEQU_37873, PEQU_37875, PEQU_37885, PEQU_37887, PEQU_37895, PEQU_37914, PEQU_37915, PEQU_37918, PEQU_37923, PEQU_37959, PEQU_37973, PEQU_37974, PEQU_37984, PEQU_37992, PEQU_37993, PEQU_38029, PEQU_38036, PEQU_38046, PEQU_38047, PEQU_38058, PEQU_38064, PEQU_38067, PEQU_38072, PEQU_38078,
PEQU_38079, PEQU_38081, PEQU_38085, PEQU_38101, PEQU_38104, PEQU_38105, PEQU_38122, PEQU_38138, PEQU_38144, PEQU_38150, PEQU_38163, PEQU_38165, PEQU_38187, PEQU_38195, PEQU_38196, PEQU_38240, PEQU_38272, PEQU_38273, PEQU_38282, PEQU_38307, PEQU_38308, PEQU_38338, PEQU_38349, PEQU_38355, PEQU_38359,
PEQU_38378, PEQU_38388, PEQU_38396, PEQU_38404, PEQU_38405, PEQU_38422, PEQU_38424, PEQU_38441, PEQU_38443, PEQU_38448, PEQU_38451, PEQU_38453, PEQU_38466, PEQU_38480, PEQU_38481, PEQU_38488, PEQU_38538, PEQU_38572, PEQU_38573, PEQU_38579, PEQU_38588, PEQU_38594, PEQU_38606, PEQU_38609, PEQU_38611,
PEQU_38619, PEQU_38622, PEQU_38629, PEQU_38634, PEQU_38642, PEQU_38644, PEQU_38646, PEQU_38661, PEQU_38663, PEQU_38671, PEQU_38675, PEQU_38676, PEQU_38682, PEQU_38694, PEQU_38702, PEQU_38704, PEQU_38709, PEQU_38713, PEQU_38720, PEQU_38729, PEQU_38733, PEQU_38739, PEQU_38743, PEQU_38746, PEQU_38747,
PEQU_38752, PEQU_38757, PEQU_38758, PEQU_38759, PEQU_38767, PEQU_38778, PEQU_38786, PEQU_38797, PEQU_38801, PEQU_38826, PEQU_38829, PEQU_38834, PEQU_38846, PEQU_38855, PEQU_38865, PEQU_38878, PEQU_38891, PEQU_38894, PEQU_38897, PEQU_38906, PEQU_38918, PEQU_38946, PEQU_38949, PEQU_38953, PEQU_38961,
PEQU_38976, PEQU_38978, PEQU_38986, PEQU_39010, PEQU_39016, PEQU_39017, PEQU_39034, PEQU_39035, PEQU_39043, PEQU_39062, PEQU_39063, PEQU_39096, PEQU_39102, PEQU_39107, PEQU_39112, PEQU_39113, PEQU_39117, PEQU_39121, PEQU_39123, PEQU_39125, PEQU_39131, PEQU_39132, PEQU_39137, PEQU_39138, PEQU_39143,
PEQU_39146, PEQU_39147, PEQU_39155, PEQU_39162, PEQU_39168, PEQU_39175, PEQU_39180, PEQU_39184, PEQU_39186, PEQU_39192, PEQU_39196, PEQU_39205, PEQU_39206, PEQU_39211, PEQU_39216, PEQU_39220, PEQU_39225, PEQU_39229, PEQU_39233, PEQU_39241, PEQU_39256, PEQU_39258, PEQU_39264, PEQU_39282, PEQU_39286,
PEQU_39289, PEQU_39291, PEQU_39292, PEQU_39298, PEQU_39324, PEQU_39338, PEQU_39340, PEQU_39342, PEQU_39344, PEQU_39349, PEQU_39358, PEQU_39360, PEQU_39369, PEQU_39374, PEQU_39401, PEQU_39427, PEQU_39448, PEQU_39454, PEQU_39456, PEQU_39460, PEQU_39461, PEQU_39463, PEQU_39464, PEQU_39465, PEQU_39470,
PEQU_39473, PEQU_39474, PEQU_39476, PEQU_39503, PEQU_39504, PEQU_39516, PEQU_39518, PEQU_39521, PEQU_39530, PEQU_39531, PEQU_39534, PEQU_39536, PEQU_39558, PEQU_39568, PEQU_39573, PEQU_39582, PEQU_39586, PEQU_39587, PEQU_39610, PEQU_39611, PEQU_39618, PEQU_39622, PEQU_39629, PEQU_39641, PEQU_39660,
PEQU_39673, PEQU_39676, PEQU_39693, PEQU_39704, PEQU_39721, PEQU_39723, PEQU_39725, PEQU_39735, PEQU_39742, PEQU_39764, PEQU_39769, PEQU_39772, PEQU_39777, PEQU_39793, PEQU_39798, PEQU_39801, PEQU_39815, PEQU_39816, PEQU_39818, PEQU_39823, PEQU_39840, PEQU_39843, PEQU_39852, PEQU_39855, PEQU_39871,
PEQU_39873, PEQU_39892, PEQU_39905, PEQU_39920, PEQU_39924, PEQU_39931, PEQU_39955, PEQU_39959, PEQU_39964, PEQU_39974, PEQU_39990, PEQU_39992, PEQU_39995, PEQU_40002, PEQU_40004, PEQU_40007, PEQU_40010, PEQU_40016, PEQU_40019, PEQU_40020, PEQU_40028, PEQU_40042, PEQU_40051, PEQU_40070, PEQU_40071,
PEQU_40105, PEQU_40107, PEQU_40112, PEQU_40116, PEQU_40117, PEQU_40118, PEQU_40129, PEQU_40131, PEQU_40146, PEQU_40148, PEQU_40162, PEQU_40165, PEQU_40168, PEQU_40175, PEQU_40176, PEQU_40182, PEQU_40184, PEQU_40187, PEQU_40193, PEQU_40216, PEQU_40267, PEQU_40271, PEQU_40274, PEQU_40280, PEQU_40290,
PEQU_40296, PEQU_40299, PEQU_40304, PEQU_40312, PEQU_40333, PEQU_40338, PEQU_40339, PEQU_40344, PEQU_40345, PEQU_40356, PEQU_40360, PEQU_40362, PEQU_40371, PEQU_40377, PEQU_40410, PEQU_40423, PEQU_40424, PEQU_40426, PEQU_40439, PEQU_40442, PEQU_40453, PEQU_40462, PEQU_40463, PEQU_40510, PEQU_40515,
PEQU_40523, PEQU_40558, PEQU_40578, PEQU_40592, PEQU_40602, PEQU_40609, PEQU_40621, PEQU_40622, PEQU_40625, PEQU_40654, PEQU_40658, PEQU_40683, PEQU_40685, PEQU_40691, PEQU_40707, PEQU_40710, PEQU_40728, PEQU_40730, PEQU_40736, PEQU_40744, PEQU_40763, PEQU_40777, PEQU_40792, PEQU_40804, PEQU_40806,
PEQU_40807, PEQU_40809, PEQU_40811, PEQU_40815, PEQU_40816, PEQU_40827, PEQU_40831, PEQU_40832, PEQU_40833, PEQU_40835, PEQU_40841, PEQU_40852, PEQU_40855, PEQU_40902, PEQU_40905, PEQU_40916, PEQU_40922, PEQU_40925, PEQU_40930, PEQU_40931, PEQU_40937, PEQU_40950, PEQU_40954, PEQU_40959, PEQU_40970,
PEQU_40981, PEQU_40982, PEQU_40986, PEQU_40995, PEQU_41000, PEQU_41001, PEQU_41004, PEQU_41018, PEQU_41019, PEQU_41021, PEQU_41035, PEQU_41038, PEQU_41045, PEQU_41049, PEQU_41067, PEQU_41083, PEQU_41091, PEQU_41097, PEQU_41102, PEQU_41110, PEQU_41123, PEQU_41128, PEQU_41130, PEQU_41140, PEQU_41157,
PEQU_41158, PEQU_41173, PEQU_41177, PEQU_41189, PEQU_41192, PEQU_41198, PEQU_41200, PEQU_41208, PEQU_41213, PEQU_41220, PEQU_41247, PEQU_41248, PEQU_41249, PEQU_41297, PEQU_41302, PEQU_41320, PEQU_41327, PEQU_41333, PEQU_41336, PEQU_41339, PEQU_41345, PEQU_41347, PEQU_41349, PEQU_41359, PEQU_41369,
PEQU_41375, PEQU_41377, PEQU_41379, PEQU_41385, PEQU_41396, PEQU_41399, PEQU_41406, PEQU_41427, PEQU_41430, PEQU_41442, PEQU_41468, PEQU_41478, PEQU_41506, PEQU_41511, PEQU_41519, PEQU_41521, PEQU_41523, PEQU_41524, PEQU_41537, PEQU_41543, PEQU_41559, PEQU_41567, PEQU_41570, PEQU_41575, PEQU_41580,
PEQU_41584, PEQU_41587, PEQU_41589, PEQU_41593, PEQU_41594, PEQU_41621, PEQU_41622, PEQU_41636, PEQU_41639, PEQU_41643, PEQU_41661, PEQU_41662, PEQU_41665, PEQU_41671, PEQU_41680, PEQU_41684, PEQU_41694, PEQU_41696, PEQU_41698, PEQU_41702, PEQU_41709, PEQU_41730, PEQU_41731, PEQU_41737, PEQU_41740,
PEQU_41747, PEQU_41752, PEQU_41753, PEQU_41762, PEQU_41763, PEQU_41764, PEQU_41773, PEQU_41778, PEQU_41786, PEQU_41788, PEQU_41790, PEQU_41797, PEQU_41801, PEQU_41812, PEQU_41813, PEQU_41823, PEQU_41824, PEQU_41825, PEQU_41829, PEQU_41830, PEQU_41831, PEQU_41854, PEQU_41861, PEQU_41878, PEQU_41886,
PEQU_41890, PEQU_41892, PEQU_41896, PEQU_41917, PEQU_41919, PEQU_41920, PEQU_41924, PEQU_41925, PEQU_41929, PEQU_41942, PEQU_41945, PEQU_41947, PEQU_41951, PEQU_41956, PEQU_41973, PEQU_41991, PEQU_41995, PEQU_42007, PEQU_42013, PEQU_42022, PEQU_42049, PEQU_42068, PEQU_42074, PEQU_42087, PEQU_42088,
PEQU_42095, PEQU_42107, PEQU_42129, PEQU_42137, PEQU_42138, PEQU_42142, PEQU_42145, PEQU_42146, PEQU_42149, PEQU_42158, PEQU_42169, PEQU_42195, PEQU_42196, PEQU_42201, PEQU_42207, PEQU_42210, PEQU_42215, PEQU_42222, PEQU_42258, PEQU_42261, PEQU_42265, PEQU_42266, PEQU_42269
